Fluorobenzoate degradation - Moorena producens
KEGG pathway mpro00364
Organism: Moorena producens (Prokaryotes > Bacteria > Cyanobacteriota > Moorena)
Derived from the reference map by orthology, which does not show that the pathway is active here.
Class: Metabolism > Xenobiotics biodegradation and metabolism

Reactions:
  5-Fluoromuconolactone => 2-Maleylacetate. 5-Fluoromuconolactone + H2O <=> 2-Maleylacetate + Hydrofluoric acid (R08120, EC 3.1.1.45). Catalysed by carboxymethylenebutenolidase: BJP34_04085.
  4-Fluoromuconolactone => 2-Maleylacetate. 4-Fluoromuconolactone + H2O <=> 2-Maleylacetate + Hydrofluoric acid (R08121, EC 3.1.1.45). Catalysed by carboxymethylenebutenolidase: BJP34_04085.
